Helicobacter pylori Rif1
========================

Carbohydrate-active enzymes of this genome, by CAZy family (locus or protein name [GenBank protein]).
Taxonomy ID: 1234365
Lineage: cellular organisms; Bacteria; Pseudomonadati; Campylobacterota; Epsilonproteobacteria; Campylobacterales; Helicobacteraceae; Helicobacter; Helicobacter pylori
Glycoside Hydrolases (GH) in 4 proteins; GlycosylTransferases (GT) in 29 proteins; Carbohydrate Esterases (CE) in 1 proteins; Carbohydrate-Binding Modules (CBM) in 1 proteins

GH23 (1): C695_03340 [AFV43459.1]
GH23+CBM50 (1): C695_08160 [AFV44392.1]
GH24 (1): C695_01720 (fragment) [AFV43157.1]
GH33 (1): C695_02995 [AFV43392.1]
GT2 (1): C695_00500 [AFV42915.1]
GT4 (1): C695_02145 [AFV43238.1]
GT8 (6): C695_07330 [AFV44232.1]; C695_08190 [AFV44398.1]; C695_05705 [AFV43911.1]; C695_00795 [AFV42974.1]; C695_01040 (fragment) [AFV43023.1]; C695_01045 (fragment) [AFV43024.1]
GT9 (4): C695_06645 [AFV44097.1]; C695_02455 [AFV43290.1]; C695_01405 [AFV43096.1]; C695_06170 [AFV44002.1]
GT10 (2): C695_01925 [AFV43194.1]; C695_03370 [AFV43465.1]
GT11 (2): C695_00460 (fragment) [AFV42907.1]; C695_00455 (fragment) [AFV42906.1]
GT19 (1): C695_04450 [AFV43672.1]
GT25 (3): C695_04240 [AFV43631.1]; C695_04130 [AFV43609.1]; C695_03205 (fragment) [AFV43432.1]
GT28 (1): C695_05970 (MurG) [AFV43962.1]
GT30 (1): C695_04930 [AFV43764.1]
GT51 (1): C695_03090 [AFV43411.1]
GT82 (1): C695_01095 [AFV43034.1]
GT119 (2): C695_03825 [AFV43550.1]; C695_08100 [AFV44380.1]
GT121 (1): C695_05380 [AFV43846.1]
GTnc (2): C695_06640 [AFV44096.1]; C695_01650 (fragment) [AFV43145.1]
CE11 (1): C695_05445 (LpxC) [AFV43859.1]